A KEGG organism pathway
Organism: Thioalkalivibrio versutus (Prokaryotes > Bacteria > other Gammaproteobacteria > Thioalkalivibrio)
Derived from the reference map by orthology, which does not show that the pathway is active here.

[Reactions]
- L-Serine => O-Acetyl-L-serine. L-Serine + Acetyl-CoA <=> O-Acetyl-L-serine + CoA (R00586, EC 2.3.1.30). Catalysed by serine O-acetyltransferase: TVD_04865.
- Thiosulfate => Tetrathionate. 2 Thiosulfate + 2 Ferricytochrome c <=> Tetrathionate + 2 Ferrocytochrome c (R00029, EC 1.8.2.2). Catalysed by thiosulfate dehydrogenase: TVD_02035.
- Thiosulfate => Sulfate. Thiosulfate + 5 H2O + 8 Ferricytochrome c <=> 2 Sulfate + 8 Ferrocytochrome c + 10 H+ (R10151). Catalysed by L-cysteine S-thiosulfotransferase: TVD_11755; L-cysteine S-thiosulfotransferase: TVD_11745, TVD_11750; S-sulfosulfanyl-L-cysteine sulfohydrolase: TVD_06210, TVD_10675; sulfur-oxidizing protein SoxY: TVD_13670; sulfur-oxidizing protein SoxZ: TVD_13675.
- Hydrogen sulfide => Sulfur. Hydrogen sulfide + 2 Ferricytochrome c <=> Sulfur + 2 Ferrocytochrome c + 2 H+ (R09499, EC 1.8.2.3). Catalysed by sulfide dehydrogenase [flavocytochrome c] flavoprotein chain: TVD_01535; cytochrome subunit of sulfide dehydrogenase: TVD_01540.
- 3'-Phosphoadenylyl sulfate => Adenylyl sulfate. 3'-Phosphoadenylyl sulfate + H2O <=> Adenylyl sulfate + Orthophosphate (R00508, EC 3.1.3.7). Catalysed by 3'(2'), 5'-bisphosphate nucleotidase: TVD_00855.
- O-Succinyl-L-homoserine + Hydrogen sulfide => Succinate + L-Homocysteine. O-Succinyl-L-homoserine + Hydrogen sulfide <=> L-Homocysteine + Succinate (R01288, EC 2.5.1.-). Catalysed by O-succinylhomoserine sulfhydrylase: TVD_10835.
- Sulfite => Sulfate. Sulfite + Quinone + H2O <=> Sulfate + Hydroquinone (R11487, EC 1.8.5.6). Catalysed by sulfite dehydrogenase (quinone) subunit SoeA: TVD_12925; sulfite dehydrogenase (quinone) subunit SoeB: TVD_12920; sulfite dehydrogenase (quinone) subunit SoeC: TVD_12915.
- L-Homoserine => O-Succinyl-L-homoserine. Succinyl-CoA + L-Homoserine <=> CoA + O-Succinyl-L-homoserine (R01777, EC 2.3.1.46). Catalysed by homoserine O-succinyltransferase/O-acetyltransferase: TVD_00685.

[Other genes on the map]
- TVD_09630: molybdopterin containing oxidoreductase
- TVD_10990: Zn-dependent hydrolase

Name of this pathway: Sulfur metabolism - Thioalkalivibrio versutus
KEGG pathway tvr00920
Class: Metabolism > Energy metabolism

[Modules complete in this genome]
- Sulfur oxidation, SOX system, thiosulfate => sulfate (M00595)
- Sulfide oxidation, sulfide => sulfur (M00985)
